Purine nucleoside salvage in Aquimonas voraii

Class: Purine metabolism. Proteins placed by automatic annotation (unreviewed entries).

Member: S-methyl-5'-thioinosine phosphorylase (EC 2.4.2.44). Genes: SAMN04488509_102337 (A0A1G6UHG2)
  S-methyl-5'-thioinosine + phosphate = 5-(methylsulfanyl)-alpha-D-ribose 1-phosphate + hypoxanthine [RHEA:30643]
